Isoleucine, leucine, valine biosynthesis in Rickettsiales endosymbiont of Stachyamoeba lipophora RICK01

Genome GCF_003932735.1 (Alphaproteobacteria); 2 of 11 orthologous groups present.

- IlvE, Branched-chain amino acid aminotransferase (COG0115; EC 2.6.1.42): EF513_RS02225 (WP_125215789.1, 291 aa)
  L-leucine + 2-oxoglutarate = 4-methyl-2-oxopentanoate + L-glutamate
- AspB, Alanine aminotransferase (COG0436; EC 2.6.1.2): EF513_RS06580 (WP_125216603.1, 400 aa)
  L-alanine + 2-oxoglutarate = pyruvate + L-glutamate
Not found in this genome: IlvA (COG1171), IlvB (COG0028), IlvH (COG0440), IlvC (COG0059), IlvD (COG0129), LeuA (COG0119), LeuC (COG0065), LeuD (COG0066), TyrB (COG1448)
